Thiamine metabolism - Trypanosoma brucei brucei
KEGG pathway tbr00730
Organism: Trypanosoma brucei brucei (Eukaryotes > Protists > Euglenozoa > Kinetoplasts)
Projected from a reference pathway through KEGG orthologs, so not all of it need apply to this organism.
Class: Metabolism > Metabolism of cofactors and vitamins

Reactions
- Thiamin diphosphate => Thiamin triphosphate. Thiamin diphosphate + ADP <=> Thiamin triphosphate + AMP (R11319, EC 2.7.4.3). Catalysed by adenylate kinase: Tb09.211.0350, Tb10.70.1200, Tb10.70.5130, Tb10.70.5150, Tb10.70.7330, Tb927.2.5660, Tb927.5.3970.
- [Enzyme]-cysteine + L-Cysteine => [Enzyme]-S-sulfanylcysteine. [Enzyme]-cysteine + L-Cysteine <=> [Enzyme]-S-sulfanylcysteine + L-Alanine (R07460, EC 2.8.1.7). Catalysed by cysteine desulfurase: Tb11.55.0013.

Compounds on the reference map, across all species
NAD+; Pyridoxal phosphate; Pyruvate; Glycine; Thiamin diphosphate; L-Tyrosine; L-Cysteine; D-Glyceraldehyde 3-phosphate; Thiamine; Thiamin monophosphate; 4-Amino-5-hydroxymethyl-2-methylpyrimidine; Thiamine acetic acid; Thiamin triphosphate; Aminoimidazole ribotide; 5-(2-Hydroxyethyl)-4-methylthiazole; 4-Methyl-5-(2-phosphooxyethyl)thiazole; 4-Amino-2-methyl-5-(phosphooxymethyl)pyrimidine; 4-Amino-5-hydroxymethyl-2-methylpyrimidine diphosphate; Thiamine aldehyde; 1-Deoxy-D-xylulose 5-phosphate; Iminoglycine; Sulfur-carrier protein; [Enzyme]-cysteine; [Enzyme]-S-sulfanylcysteine; Adenylyl-[sulfur-carrier protein]; Thiocarboxy-[sulfur-carrier protein]; N-Formyl-4-amino-5-aminomethyl-2-methylpyrimidine; 2-[(2R,5Z)-2-Carboxy-4-methylthiazol-5(2H)-ylidene]ethyl phosphate; 2-(2-Carboxy-4-methylthiazol-5-yl)ethyl phosphate; 4-Amino-5-aminomethyl-2-methylpyrimidine; ADP-5-ethyl-4-methylthiazole-2-carboxylate

Related pathways
- Glycolysis / Gluconeogenesis; Purine metabolism; Glycine, serine and threonine metabolism; Cysteine and methionine metabolism; Phenylalanine, tyrosine and tryptophan biosynthesis; Vitamin B6 metabolism
